Path2Models BMID000000142483: Methane metabolism
Organism: Torulaspora delbrueckii
22 reactions and 34 genes.
The model assigns no subsystems; reactions are grouped by the KEGG pathway of their KEGG reaction, so a group may be only a fragment of its pathway. Arrows are two-way because the pipeline did not curate directions.

reaction | equation | compartment | EC | gene rule | PMID
D-fructose-1,6-bisphosphate D-glyceraldehyde-3-phosphate-lyase (glycerone-phosphate-forming) | D-fructofuranose 1,6-bisphosphate(4-) <=> D-glyceraldehyde 3-phosphate + glycerone phosphate | intracellular | 4.1.2.13 | FBA1 [TDEL_0B06660] | -
ATP:glycerone phosphotransferase | H(+) + ADP + glycerone phosphate <=> ATP + glycerone | intracellular | 2.7.1.29 | DAK2 [TDEL_0C00180] or DAK1 [TDEL_0D00840] | -
ATP:D-fructose-6-phosphate 1-phosphotransferase | H(+) + D-fructofuranose 1,6-bisphosphate(4-) + ADP <=> ATP + beta-D-fructofuranose 6-phosphate(2-) | intracellular | 2.7.1.11 | PFK2 [TDEL_0A07180] or PFK1 [TDEL_0G01090] or FBP1 [TDEL_0E01450] | -
D-Fructose-1,6-bisphosphate 1-phosphohydrolase | H2O + D-fructofuranose 1,6-bisphosphate(4-) <=> beta-D-fructofuranose 6-phosphate(2-) + phosphate | intracellular | 3.1.3.11 | FBP1 [TDEL_0E01450] or PFK2 [TDEL_0A07180] or PFK1 [TDEL_0G01090] | -
Acetate:CoA ligase (AMP-forming) | diphosphate(3-) + AMP + acetyl-CoA(4-) <=> CoA + acetate + ATP | intracellular | 6.2.1.1 | ACS2 [TDEL_0F04910] or ACS1 [TDEL_0H04360] | -
(S)-malate:NAD+ oxidoreductase | H(+) + NADH(2-) + oxaloacetate <=> NAD(+) + (S)-malate | intracellular | 1.1.1.299, 1.1.1.37, 1.1.1.38 | MDH1 [TDEL_0B07350] or MDH2 [TDEL_0E00560] or MDH3 [TDEL_0G03230] | -
3-Phospho-D-glycerate:NAD+ 2-oxidoreductase | H(+) + NADH(2-) + 3-phospho-hydroxypyruvate <=> 3-phospho-D-glycerate + NAD(+) | intracellular | 1.1.1.95 | TDEL0H01710 [TDEL_0H01710] | -
2-Phospho-D-glycerate 2,3-phosphomutase | 3-phospho-D-glycerate <=> 2-phospho-D-glycerate | intracellular | 5.4.2.1, 5.4.2.4 | TDEL0B03640 [TDEL_0B03640] or TDEL0D04510 [TDEL_0D04510] or GPM1 [TDEL_0E03690] or SHB17 [TDEL_0H01220] | -
2-phospho-D-glycerate hydro-lyase (phosphoenolpyruvate-forming) | H2O + phosphoenolpyruvate <=> 2-phospho-D-glycerate | intracellular | 4.2.1.11 | ENO2 [TDEL_0G00860] | -
S-(hydroxymethyl)glutathione dehydrogenase | H(+) + NADH(2-) + S-formylglutathionate(1-) <=> S-(hydroxymethyl)glutathione(1-) + NAD(+) | intracellular | 1.-.-.-, 1.1.1.284 | SFA1 [TDEL_0C01980] | -
methanol:NAD+ oxidoreductase | H(+) + NADH(2-) + formaldehyde <=> methanol + NAD(+) | intracellular | 1.1.1.244 | TDEL0B00100 [TDEL_0B00100] or CTA1 [TDEL_0B01400] or CTT1 [TDEL_0C05600] | -
Methanol:oxygen oxidereductase | hydrogen peroxide + formaldehyde <=> methanol + dioxygen | intracellular | 1.1.3.13 | TDEL0B00100 [TDEL_0B00100] or CTA1 [TDEL_0B01400] or CTT1 [TDEL_0C05600] | -
methanol:ferricytochrome-c oxidoreductase | 2 H(+) + 2 ferrocytochrome c + formaldehyde <=> methanol + 2 ferricytochrome c | intracellular | 1.1.2.7 | TDEL0B00100 [TDEL_0B00100] or CTA1 [TDEL_0B01400] or CTT1 [TDEL_0C05600] | -
3-Phosphoserine:2-oxoglutarate aminotransferase | 2-oxoglutarate + O-phospho-L-serine <=> 3-phospho-hydroxypyruvate + L-glutamate | intracellular | 2.6.1.52 | SER1 [TDEL_0G03870] | -
O-phospho-L-serine phosphohydrolase | H2O + O-phospho-L-serine <=> L-serine + phosphate | intracellular | 3.1.3.2, 3.1.3.26, 3.1.3.3, 3.1.3.8 | SER2 [TDEL_0E05040] | -
L-Serine:glyoxylate aminotransferase | L-serine + glyoxylate <=> glycine + 3-hydroxypyruvate | intracellular | 2.6.1.45 | AGX1 [TDEL_0C00620] or SHM2 [TDEL_0C00630] or SHM1 [TDEL_0D02070] | -
5,10-Methylenetetrahydrofolate:glycine hydroxymethyltransferase | (6R)-5,10-methylenetetrahydrofolate + H2O + glycine <=> L-serine + (6S)-5,6,7,8-tetrahydrofolate | intracellular | 2.1.2.1 | SHM2 [TDEL_0C00630] or SHM1 [TDEL_0D02070] or GCV1 [TDEL_0D03790] | -
5,10-methylenetetrahydromethanopterin:glycine hydroxymethyltransferase | H2O + glycine + 5,10-methylenetetrahydromethanopterin(3-) <=> L-serine + 5,6,7,8-tetrahydromethanopterin(3-) | intracellular | 2.1.2.-, 2.1.2.1 | SHM2 [TDEL_0C00630] or SHM1 [TDEL_0D02070] | -
S-Formylglutathione hydrolase | H2O + S-formylglutathionate(1-) <=> H(+) + formate + glutathione | intracellular | 3.1.2.12 | TDEL0D01760 [TDEL_0D01760] | -
phosphate:oxaloacetate carboxy-lyase (adding phosphate;phosphoenolpyruvate-forming) | H(+) + oxaloacetate + phosphate <=> CO(2) + H2O + phosphoenolpyruvate | intracellular | 4.1.1.31 | PCK1 [TDEL_0B02120] | -
pyruvate:ferredoxin 2-oxidoreductase (CoA-acetylating) | H(+) + CO(2) + reduced ferredoxin + acetyl-CoA(4-) <=> CoA + oxidized ferredoxin + pyruvate | intracellular | 1.2.7.-, 1.2.7.1 | LPD1 [TDEL_0C00820] or LAT1 [TDEL_0C04420] or PDA1 [TDEL_0F03730] or PDB1 [TDEL_0G03510] | -
ATP:pyruvate,water phosphotransferase | H2O + pyruvate + ATP <=> 2 H(+) + AMP + phosphoenolpyruvate + phosphate | intracellular | 2.7.9.2 | PYK2 [TDEL_0H04060] | -